Organism: Apaloderma vittatum. Proteins placed by automatic annotation (unreviewed entries).

Sub-pathway: hypotaurine from L-cysteine
Step 1 of 2: cysteine dioxygenase (EC 1.13.11.20). Genes: N311_03876 (A0A091NNH1)
  L-cysteine + O2 = 3-sulfino-L-alanine + H(+) [RHEA:20441]

Pathway: taurine biosynthesis (organosulfur biosynthesis) in Apaloderma vittatum.
